Organism: Erigeron canadensis
Source: MapMan bin assignment (PLAZA 5.0)

Chaperone component (2):
ECA240G3289, ECA247G1153

Membrane anchor component PEX3 (1):
ECA246G4025

PEX3-recruiting component PEX16 (1):
ECA236G5005

MapMan bin: Protein translocation > peroxisome > PEX19 insertion system
Identifier: 23.4.2
Parent bin: Protein translocation > peroxisome
Child terms with annotated genes: Protein translocation > peroxisome > PEX19 insertion system > chaperone component PEX19 (2); Protein translocation > peroxisome > PEX19 insertion system > membrane anchor component PEX3 (1); Protein translocation > peroxisome > PEX19 insertion system > PEX3-recruiting component PEX16 (1)
